Isoprenoid biosynthesis in gamma proteobacterium SS-5

Genome GCA_009497875.2 (Gammaproteobacteria); 8 of 18 orthologous groups present.

- GpsA, Glycerol-3-phosphate dehydrogenase (COG0240; EC 1.1.1.94): D5125_11180 (QFY90002.1, 332 aa)
- Dxr, 1-deoxy-D-xylulose 5-phosphate reductoisomerase (COG0743; EC 1.1.1.267): D5125_06025 (QFY89067.1, 404 aa)
- IspA, Geranylgeranyl pyrophosphate synthase (COG0142; EC 2.5.1.10): D5125_02075 (QFY88363.1, 297 aa), D5125_05905 (QFY89048.1, 322 aa)
- IspD, 2-C-methyl-D-erythritol 4-phosphate cytidylyltransferase (COG1211; EC 2.7.7.60): D5125_16225 (QFY91205.1, 236 aa)
- IspE, 4-diphosphocytidyl-2-C-methyl-D-erythritol 2-phosphate synthase (COG1947; EC 2.7.1.148): D5125_08555 (QFY89531.1, 286 aa)
- IspF, 2-C-methyl-D-erythritol 2,4-cyclodiphosphate synthase (COG0245; EC 4.6.1.12): D5125_16220 (QFY90877.1, 163 aa)
- IspG, 4-hydroxy-3-methylbut-2-enyl diphosphate synthase IspG/GcpE (COG0821; EC 1.17.7.1;EC 1.17.7.3): D5125_06725 (QFY89198.1, 411 aa)
- IspH, 4-Hydroxy-3-methylbut-2-enyl diphosphate reductase IspH (COG0761; EC 1.17.7.4): D5125_06380 (QFY89135.1, 309 aa)
Not found in this genome: GlpA (COG0578), DAK1 (COG2376), GldA (COG0371), PksG (COG3425), HMG1 (COG1257), ERG12 (COG1577), ERG8 (COG3890), MVD1 (COG3407), Idi (COG1443), LldD (COG1304)
